Organism: Trypanosoma cruzi strain CL Brener. Proteins placed by automatic annotation (unreviewed entries).

Other members. Genes: Tc00.1047053508265.10 (Q4D776), Tc00.1047053506443.70 (Q4DMF2)

Pathway: prostaglandin biosynthesis (lipid metabolism) in Trypanosoma cruzi strain CL Brener.
